One subsystem of Corynebacterium-Pseudopelargi (paromita98/RECONSTRUCTION-OF-GENOME-SCALE-METABOLIC-MODEL), a genome-scale metabolic model of Corynebacterium pseudopelargi: 10 reactions and 2 genes.

1. L-Leucine:2-oxoglutarate aminotransferase, EC 2.6.1.42
   2-Oxoglutarate + L-Leucine <-> L-Glutamate + 4MOP  (cytosol)
   Genes: NZ_CP033898_1_774040_775125

2. L-Valine:2-oxoglutarate aminotransferase, EC 2.6.1.42
   2-Oxoglutarate + L-Valine <-> L-Glutamate + 3-Methyl-2-oxobutanoate  (cytosol)
   Genes: NZ_CP033898_1_774040_775125

3. L-Isoleucine:2-oxoglutarate aminotransferase, EC 2.6.1.42
   2-Oxoglutarate + L-Isoleucine <-> L-Glutamate + 3MOP  (cytosol)
   Genes: NZ_CP033898_1_774040_775125

4. (S)-3-methyl-2-oxopentanoate:NAD+ 2-oxidoreductase (CoA-methylbutanoylating), EC 1.2.1.25
   NAD + CoA + 3MOP -> CO2 + NADH + 2-Methylbutyryl-CoA  (cytosol)
   Genes: NZ_CP033898_1_771446_770103

5. 3-methyl-2-oxobutanoate:NAD+ oxidoreductase (CoA-mehtylpropanoylating), EC 1.2.1.25
   NAD + CoA + 3-Methyl-2-oxobutanoate -> CO2 + NADH + Isobutyryl-CoA  (cytosol)
   Genes: NZ_CP033898_1_771446_770103

6. 4-methyl-2-oxopentanoate:NAD+ oxidoreductase (CoA-mehtylpropanoylating), EC 1.2.1.25
   NAD + CoA + 4MOP -> CO2 + NADH + Isovaleryl-CoA  (cytosol)
   Genes: NZ_CP033898_1_771446_770103

7. butanoyl-CoA:acetyl-CoA C-butanoyltransferase, EC 2.3.1.16, 2.3.1.9
   Acetyl-CoA + Butyryl-CoA <-> CoA + 3-Oxohexanoyl-CoA  (cytosol)

8. (S)-3-Hydroxybutanoyl-CoA hydro-lyase, EC 4.2.1.150
   (S)-3-Hydroxybutyryl-CoA <-> H2O + Crotonyl-CoA  (cytosol)

9. (3R)-3-Hydroxybutanoyl-CoA hydro-lyase, EC 4.2.1.150
   (R)-3-Hydroxybutanoyl-CoA <-> H2O + Crotonyl-CoA  (cytosol)

10. rxn03874, EC 4.2.1.150
   H2O + H+ + Crotonyl-CoA <-> 3-Hydroxybutanoyl-CoA  (cytosol)

Genes: NZ_CP033898_1_774040_775125, NZ_CP033898_1_771446_770103

Subsystem: L-isoleucine degradation I